Biotin biosynthesis in Rhodocytophaga rosea 172606-1

Genome GCF_010119975.1 (Bacteroidota); 6 of 8 orthologous groups present.

- UbiE, Ubiquinone/menaquinone biosynthesis C-methylase UbiE/MenG (COG2226): GXP67_RS02675 (WP_162441729.1, 231 aa), GXP67_RS03410 (WP_162441861.1, 286 aa), GXP67_RS03520 (WP_162441876.1, 213 aa), GXP67_RS05740 (WP_162442269.1, 273 aa), GXP67_RS11780 (WP_162443306.1, 220 aa), GXP67_RS13820 (WP_162443653.1, 205 aa), GXP67_RS16750 (WP_162444187.1, 348 aa), GXP67_RS17285 (WP_162444280.1, 297 aa), GXP67_RS17305 (WP_162444283.1, 250 aa), GXP67_RS17920 (WP_162444395.1, 240 aa), GXP67_RS19430 (WP_162444668.1, 257 aa), GXP67_RS20295 (WP_162444820.1, 211 aa), GXP67_RS22270 (WP_162445156.1, 260 aa), GXP67_RS24545 (WP_162445566.1, 273 aa), GXP67_RS24580 (WP_197901560.1, 201 aa), GXP67_RS24615 (WP_197901561.1, 254 aa), GXP67_RS24620 (WP_162445581.1, 188 aa), GXP67_RS24830 (WP_162445617.1, 264 aa), GXP67_RS28405 (WP_162446265.1, 255 aa), GXP67_RS29520 (WP_232064661.1, 255 aa), GXP67_RS29885 (WP_162446531.1, 240 aa), GXP67_RS31895 (WP_162446858.1, 174 aa), GXP67_RS32775 (WP_162447023.1, 263 aa), GXP67_RS35530 (WP_162447529.1, 268 aa), GXP67_RS36885 (WP_232064898.1, 151 aa)
- BioF, 7-keto-8-aminopelargonate synthetase (COG0156; EC 2.3.1.47): GXP67_RS03595 (WP_162441891.1, 414 aa), GXP67_RS09305 (WP_162442891.1, 809 aa), GXP67_RS19050 (WP_162444599.1, 383 aa), GXP67_RS34270 (WP_162447295.1, 396 aa), GXP67_RS34360 (WP_162447311.1, 354 aa)
  6-carboxyhexanoyl-[ACP] + L-alanine + H(+) = (8S)-8-amino-7-oxononanoate + holo-[ACP] + CO2
- BioA, Adenosylmethionine-8-amino-7-oxononanoate aminotransferase (COG0161; EC 2.6.1.62): GXP67_RS34660 (WP_162447367.1, 448 aa)
  (8S)-8-amino-7-oxononanoate + S-adenosyl-L-methionine = S-adenosyl-4-methylsulfanyl-2-oxobutanoate + (7R,8S)-7,8-diammoniononanoate
- BioD, Dethiobiotin synthetase (COG0132; EC 6.3.3.3): GXP67_RS13760 (WP_162443643.1, 206 aa)
  (7R,8S)-7,8-diammoniononanoate + CO2 + ATP = (4R,5S)-dethiobiotin + ADP + phosphate + 3 H(+)
- BioB, Biotin synthase (COG0502; EC 2.8.1.6): GXP67_RS07510 (WP_162442566.1, 330 aa)
  (4R,5S)-dethiobiotin + (sulfur carrier)-SH + 2 reduced [2Fe-2S]-[ferredoxin] + 2 S-adenosyl-L-methionine = (sulfur carrier)-H + biotin + 2 5'-deoxyadenosine + 2 L-methionine + 2 oxidized [2Fe-2S]-[ferredoxin]
- BirA2, Biotin-protein ligase (COG0340; EC 6.3.4.15): GXP67_RS15950 (WP_232065239.1, 246 aa)
  biotin + L-lysyl-[protein] + ATP = N(6)-biotinyl-L-lysyl-[protein] + AMP + diphosphate + H(+)
Not found in this genome: CypX (COG2124), BioW (COG1424)
